Acyl-CoA synthetase pathway

Organism: Oryza meridionalis
Source: Plant Reactome R-OME-1119623

Inferred computationally, by protein orthology, from the curated rice pathway; names of forms and residue numbers follow that pathway's proteins.

Part of: Fatty acid and lipid metabolism

Steps:

Step 1. a fatty acid+coenzyme A+ATP->a fatty acyl CoA+diphosphate+AMP
Inputs: a fatty acid + CoA-SH + ATP
Outputs: FACoA + PPi + AMP
Compartment: cytosol
Catalyst: Long-chain-fatty-acid--CoA ligase., long-chain fatty acid-CoA ligase activity (EC 6.2.1.3)
Where:
  a fatty acid = fatty acid
  CoA-SH = coenzyme A(4-)
  FACoA = fatty acyl-CoA(4-)
  Long-chain-fatty-acid--CoA ligase. = any of OMERI11G19010, OMERI05G10070

Participating genes (2): OMERI05G10070, OMERI11G19010